# vincristine pharmacodynamics pathway

Organism: Mus musculus
Source: Rat Genome Database Pathway Ontology annotations
Evidence codes: ISO sequence orthology

The pathway of vincristne-target interaction and of the biochemical or physiological responses to drug. The drug interacts with tubulin and disrupts microtubules function, particularly those at the mitotic spindle. Genetic variations can cause differences in the response of the organism to the drug.

Genes annotated directly: ISO from SMPDB (10):
- Abcb1a (ATP-binding cassette, sub-family B member 1A)
- Abcc1 (ATP-binding cassette, sub-family C member 1)
- Abcc10 (ATP-binding cassette, sub-family C member 10)
- Abcc2 (ATP-binding cassette, sub-family C member 2)
- Abcc3 (ATP-binding cassette, sub-family C member 3)
- Cdkn1a (cyclin dependent kinase inhibitor 1A)
- Ralbp1 (ralA binding protein 1)
- Trp53 (transformation related protein 53)
- Tuba1b (tubulin, alpha 1B)
- Tubb1 (tubulin, beta 1 class VI)

Identifier: PW:0001680
Parent terms: is a vincristine drug pathway
